Organism: Caenimonas sedimenti. Proteins placed by automatic annotation (unreviewed entries).

Sub-pathway: protoheme from protoporphyrin-IX
Step 1 of 1: protoporphyrin ferrochelatase (EC 4.98.1.1); coproporphyrin ferrochelatase (EC 4.99.1.9). Genes: hemH (FN976_20730, A0A562ZKP5)
  heme b + 2 H(+) = protoporphyrin IX + Fe(2+) [RHEA:22584]
  Fe-coproporphyrin III + 2 H(+) = coproporphyrin III + Fe(2+) [RHEA:49572]

Pathway: protoheme biosynthesis (porphyrin-containing compound metabolism) in Caenimonas sedimenti.
